Glycine, serine and threonine metabolism - Bradyrhizobium oligotrophicum
KEGG pathway aol00260
Organism: Bradyrhizobium oligotrophicum (Prokaryotes > Bacteria > Alphaproteobacteria > Bradyrhizobium)
Derived from the reference map by orthology, which does not show that the pathway is active here.
Class: Metabolism > Amino acid metabolism

[Threonine biosynthesis, aspartate => homoserine => threonine (module M00018, complete in this genome)]
1) L-Aspartate => 4-Phospho-L-aspartate. ATP + L-Aspartate <=> ADP + 4-Phospho-L-aspartate (R00480, EC 2.7.2.4). Catalysed by aspartate kinase: S58_70700.
2) 4-Phospho-L-aspartate => L-Aspartate 4-semialdehyde. L-Aspartate 4-semialdehyde + Orthophosphate + NADP+ <=> 4-Phospho-L-aspartate + NADPH + H+ (R02291, EC 1.2.1.11). Catalysed by aspartate-semialdehyde dehydrogenase: S58_03670, S58_40150.
3) L-Aspartate 4-semialdehyde <=> L-Homoserine. L-Homoserine + NAD+ <=> L-Aspartate 4-semialdehyde + NADH + H+ (R01773, EC 1.1.1.3). Catalysed by homoserine dehydrogenase: S58_37290. Alternatively: L-Homoserine + NADP+ <=> L-Aspartate 4-semialdehyde + NADPH + H+ (R01775, EC 1.1.1.3). Catalysed by homoserine dehydrogenase: S58_37290.
4) L-Homoserine => O-Phospho-L-homoserine. ATP + L-Homoserine <=> ADP + O-Phospho-L-homoserine (R01771, EC 2.7.1.39). Catalysed by homoserine kinase type II: S58_10170.
5) O-Phospho-L-homoserine => L-Threonine. O-Phospho-L-homoserine + H2O <=> L-Threonine + Orthophosphate (R01466, EC 4.2.3.1). Catalysed by threonine synthase: S58_07590, S58_35550.

[Serine biosynthesis, glycerate-3P => serine (module M00020, complete in this genome)]
1) 3-Phospho-D-glycerate <=> 3-Phosphonooxypyruvate. 3-Phospho-D-glycerate + NAD+ <=> 3-Phosphonooxypyruvate + NADH + H+ (R01513, EC 1.1.1.95). Catalysed by D-3-phosphoglycerate dehydrogenase / 2-oxoglutarate reductase: S58_27680, S58_28800, S58_38560, S58_39110, S58_50770, S58_57870, S58_61260.
2) 3-Phosphonooxypyruvate <=> O-Phospho-L-serine. O-Phospho-L-serine + 2-Oxoglutarate <=> 3-Phosphonooxypyruvate + L-Glutamate (R04173, EC 2.6.1.52). Catalysed by phosphoserine aminotransferase: S58_61270.
3) O-Phospho-L-serine => L-Serine. O-Phospho-L-serine + H2O <=> L-Serine + Orthophosphate (R00582, EC 3.1.3.3). Catalysed by phosphoserine phosphatase: S58_20370.

[Glycine cleavage system (module M00621, complete in this genome)]
1) Glycine + Lipoylprotein <=> [Protein]-S8-aminomethyldihydrolipoyllysine + CO2 (R03425, EC 1.4.4.2). Catalysed by glycine cleavage system P protein (glycine dehydrogenase): S58_27010.
2) [Protein]-S8-aminomethyldihydrolipoyllysine + Tetrahydrofolate <=> Dihydrolipoylprotein + 5,10-Methylenetetrahydrofolate + Ammonia (R04125, EC 2.1.2.10). Catalysed by glycine cleavage system T protein (aminomethyltransferase): S58_27030.
3) Dihydrolipoylprotein => Lipoylprotein. Dihydrolipoylprotein + NAD+ <=> Lipoylprotein + NADH + H+ (R03815, EC 1.8.1.4). Catalysed by dihydrolipoyl dehydrogenase: S58_04170, S58_35540, S58_52970.
4) From the substrate of step 2: Glycine + Tetrahydrofolate => Ammonia + 5,10-Methylenetetrahydrofolate. Glycine + Tetrahydrofolate + NAD+ <=> 5,10-Methylenetetrahydrofolate + Ammonia + CO2 + NADH + H+ (R01221, EC 1.4.1.27). Catalysed by glycine cleavage system P protein (glycine dehydrogenase): S58_27010; dihydrolipoyl dehydrogenase: S58_04170, S58_35540, S58_52970; glycine cleavage system T protein (aminomethyltransferase): S58_27030; glycine cleavage system H protein: S58_27020.

[Betaine degradation, bacteria, betaine => pyruvate (module M00975, partly present)]
1) Betaine => N,N-Dimethylglycine. Reaction R13016. No gene is listed for this step.
2) N,N-Dimethylglycine => Sarcosine. Reaction R01564 or R01565 or R13028. No gene is listed for this step.
3) Sarcosine => Glycine. Sarcosine + H2O + Oxygen <=> Glycine + Formaldehyde + Hydrogen peroxide (R00610, EC 1.5.3.1). Catalysed by sarcosine oxidase: S58_53600.
4) Glycine <=> L-Serine. 5,10-Methylenetetrahydrofolate + Glycine + H2O <=> Tetrahydrofolate + L-Serine (R00945, EC 2.1.2.1). Catalysed by glycine hydroxymethyltransferase: S58_33170.
5) L-Serine => Pyruvate. L-Serine <=> Pyruvate + Ammonia (R00220, EC 4.3.1.19). Catalysed by threonine dehydratase: S58_17600, S58_20400, S58_25940, S58_37170.

[Further reactions]
L-Threonine <=> Glycine. L-Threonine <=> Glycine + Acetaldehyde (R00751, EC 4.1.2.48). Catalysed by threonine aldolase: S58_48200.
Aminoacetone => Methylglyoxal. Aminoacetone + H2O + Oxygen <=> Methylglyoxal + Ammonia + Hydrogen peroxide (R02529, EC 1.4.3.4). Catalysed by monoamine oxidase: S58_02720, S58_57110.
Glycine <=> Glyoxylate. Glycine + 2-Oxoglutarate <=> Glyoxylate + L-Glutamate (R00372, EC 2.6.1.44). Catalysed by alanine-glyoxylate transaminase / serine-glyoxylate transaminase / serine-pyruvate transaminase: S58_05090, S58_24200, S58_24210.
Glycine => 5-Aminolevulinate. Succinyl-CoA + Glycine <=> 5-Aminolevulinate + CoA + CO2 (R00830, EC 2.3.1.37). Catalysed by 5-aminolevulinate synthase: S58_07840, S58_30930, S58_37560, S58_58870, S58_60380.
Glycine <=> L-Allothreonine. L-Allothreonine <=> Glycine + Acetaldehyde (R06171, EC 4.1.2.48). Catalysed by threonine aldolase: S58_48200.
L-Threonine => 2-Oxobutanoate. L-Threonine <=> 2-Oxobutanoate + Ammonia (R00996, EC 4.3.1.19). Catalysed by threonine dehydratase: S58_17600, S58_20400, S58_25940, S58_37170.
L-Serine <=> Hydroxypyruvate. L-Serine + Pyruvate <=> Hydroxypyruvate + L-Alanine (R00585, EC 2.6.1.51). Catalysed by alanine-glyoxylate transaminase / serine-glyoxylate transaminase / serine-pyruvate transaminase: S58_05090, S58_24200, S58_24210.
L-Serine <=> Glycine. L-Serine + Glyoxylate <=> Hydroxypyruvate + Glycine (R00588, EC 2.6.1.45). Catalysed by alanine-glyoxylate transaminase / serine-glyoxylate transaminase / serine-pyruvate transaminase: S58_05090, S58_24200, S58_24210.
L-Serine => Phosphatidylserine. CDP-diacylglycerol + L-Serine <=> CMP + Phosphatidylserine (R01800, EC 2.7.8.8). Catalysed by CDP-diacylglycerol---serine O-phosphatidyltransferase: S58_29830.
L-Serine => L-Tryptophan. L-Serine + Indoleglycerol phosphate <=> L-Tryptophan + D-Glyceraldehyde 3-phosphate + H2O (R02722, EC 4.2.1.20). Catalysed by tryptophan synthase alpha chain: S58_00970; tryptophan synthase beta chain: S58_00980.
D-Glycerate <=> Hydroxypyruvate. D-Glycerate + NAD+ <=> Hydroxypyruvate + NADH + H+ (R01388, EC 1.1.1.81). Catalysed by glyoxylate/hydroxypyruvate reductase: S58_12590, S58_40760, S58_53400.
D-Glycerate <=> Hydroxypyruvate. D-Glycerate + NADP+ <=> Hydroxypyruvate + NADPH + H+ (R01392, EC 1.1.1.79, 1.1.1.81). Catalysed by glyoxylate/hydroxypyruvate reductase: S58_12590, S58_40760, S58_53400.
D-Glycerate => 2-Phospho-D-glycerate. D-Glycerate + ATP <=> 2-Phospho-D-glycerate + ADP (R08572, EC 2.7.1.165). Catalysed by glycerate 2-kinase: S58_66570.
2-Phospho-D-glycerate <=> 3-Phospho-D-glycerate (R01518, EC 5.4.2.11). Catalysed by 2,3-bisphosphoglycerate-dependent phosphoglycerate mutase: S58_01720.

[Modules complete in this genome]
Serine biosynthesis, glycerate-3P => serine (M00020)
Threonine biosynthesis, aspartate => homoserine => threonine (M00018)
Glycine cleavage system (M00621)
